Phosphatidylglycerol biosynthesis in Roseovarius gaetbuli

Class: Phospholipid metabolism. Proteins placed by automatic annotation (unreviewed entries).

Sub-pathway: phosphatidylglycerol from CDP-diacylglycerol
Step 2 of 2: phosphatidylglycerophosphatase (EC 3.1.3.27). Genes: pgpA (ROG8370_00129, A0A1X6Y405)
  a 1,2-diacyl-sn-glycero-3-phospho-(1'-sn-glycero-3'-phosphate) + H2O = a 1,2-diacyl-sn-glycero-3-phospho-(1'-sn-glycerol) + phosphate [RHEA:33751]
